MapMan bin: Amino acid metabolism > degradation > gamma-aminobutyrate (GABA) > succinate formation > NAD-dependent succinic semialdehyde dehydrogenase
Species: Petunia axillaris
Database: MapMan bin assignment (PLAZA 5.0)
Identifier: 4.2.2.2.1
Parent bin: Amino acid metabolism > degradation > gamma-aminobutyrate (GABA) > succinate formation

Genes assigned to this bin (2):
- Peaxi162Scf00117g00003
- Peaxi162Scf00153g00189
